Glycerol degradation via glycerol kinase pathway in Nyssa sinensis

Class: Polyol metabolism. Proteins placed by automatic annotation (unreviewed entries).

Sub-pathway: sn-glycerol 3-phosphate from glycerol
Step 1 of 1: glycerol kinase (EC 2.7.1.30). Genes: F0562_023099 (A0A5J5BJG1)
  glycerol + ATP = sn-glycerol 3-phosphate + ADP + H(+) [RHEA:21644]
